Cell wall organisation > cell wall proteins > hydroxyproline-rich glycoprotein activities > extensin activities > extensin glycosylation > extensin beta-1,3-arabinofuranosyltransferase (XEG113)
Aegilops tauschii, MapMan bin assignment (PLAZA 5.0)

Identifier: 21.4.1.3.3.3
Parent bin: Cell wall organisation > cell wall proteins > hydroxyproline-rich glycoprotein activities > extensin activities > extensin glycosylation

Genes assigned to this bin (1):
- AET4Gv20352100
